IMP biosynthesis via de novo pathway in Halorubrum aidingense JCM 13560

Class: Purine metabolism. Proteins placed by automatic annotation (unreviewed entries).

Sub-pathway: 5-amino-1-(5-phospho-D-ribosyl)imidazole from N(2)-formyl-N(1)-(5-phospho-D-ribosyl)glycinamide
Step 1 of 2: phosphoribosylformylglycinamidine synthase (EC 6.3.5.3). Genes: purS (C461_05637, M0PGS4), purL (C461_01567, M0PJM7)
  N(2)-formyl-N(1)-(5-phospho-beta-D-ribosyl)glycinamide + L-glutamine + ATP + H2O = 2-formamido-N(1)-(5-O-phospho-beta-D-ribosyl)acetamidine + L-glutamate + ADP + phosphate + H(+) [RHEA:17129]
Step 1 of 2: phosphoribosylformylglycinamidine synthase (EC 6.3.5.3); glutaminase (EC 3.5.1.2). Genes: purQ (C461_05632, M0PG74)
  N(2)-formyl-N(1)-(5-phospho-beta-D-ribosyl)glycinamide + L-glutamine + ATP + H2O = 2-formamido-N(1)-(5-O-phospho-beta-D-ribosyl)acetamidine + L-glutamate + ADP + phosphate + H(+) [RHEA:17129]
  L-glutamine + H2O = L-glutamate + NH4(+) [RHEA:15889]
Step 2 of 2: phosphoribosylformylglycinamidine cyclo-ligase (EC 6.3.3.1). Genes: purM (C461_03677, M0PF61)
  2-formamido-N(1)-(5-O-phospho-beta-D-ribosyl)acetamidine + ATP = 5-amino-1-(5-phospho-beta-D-ribosyl)imidazole + ADP + phosphate + H(+) [RHEA:23032]

Sub-pathway: 5-amino-1-(5-phospho-D-ribosyl)imidazole-4-carboxylate from 5-amino-1-(5-phospho-D-ribosyl)imidazole (N5-CAIR route)
Step 1 of 2: 5-(carboxyamino)imidazole ribonucleotide synthase (EC 6.3.4.18). Genes: purK (C461_02556, M0PIA3)
  5-amino-1-(5-phospho-beta-D-ribosyl)imidazole + hydrogencarbonate + ATP = 5-carboxyamino-1-(5-phospho-D-ribosyl)imidazole + ADP + phosphate + 2 H(+) [RHEA:19317]
Step 2 of 2: 5-(carboxyamino)imidazole ribonucleotide mutase (EC 5.4.99.18). Genes: purE (C461_02561, M0PIN8)
  5-carboxyamino-1-(5-phospho-D-ribosyl)imidazole + H(+) = 5-amino-1-(5-phospho-D-ribosyl)imidazole-4-carboxylate [RHEA:13193]

Sub-pathway: 5-amino-1-(5-phospho-D-ribosyl)imidazole-4-carboxamide from 5-amino-1-(5-phospho-D-ribosyl)imidazole-4-carboxylate
Step 1 of 2: phosphoribosylaminoimidazolesuccinocarboxamide synthase (EC 6.3.2.6). Genes: purC (C461_09931, M0P9V9)
  5-amino-1-(5-phospho-D-ribosyl)imidazole-4-carboxylate + L-aspartate + ATP = (2S)-2-[5-amino-1-(5-phospho-beta-D-ribosyl)imidazole-4-carboxamido]succinate + ADP + phosphate + 2 H(+) [RHEA:22628]

Sub-pathway: IMP from 5-formamido-1-(5-phospho-D-ribosyl)imidazole-4-carboxamide
Step 1 of 1: IMP cyclohydrolase (EC 3.5.4.10). Genes: purO (C461_13043, M0P972)
  IMP + H2O = 5-formamido-1-(5-phospho-D-ribosyl)imidazole-4-carboxamide [RHEA:18445]

Sub-pathway: N(1)-(5-phospho-D-ribosyl)glycinamide from 5-phospho-alpha-D-ribose 1-diphosphate
Step 1 of 2: amidophosphoribosyltransferase (EC 2.4.2.14). Genes: purF (C461_06659, M0PDM7)
  5-phospho-beta-D-ribosylamine + L-glutamate + diphosphate = 5-phospho-alpha-D-ribose 1-diphosphate + L-glutamine + H2O [RHEA:14905]
Step 2 of 2: phosphoribosylamine--glycine ligase (EC 6.3.4.13). Genes: purD (C461_06209, M0PDD7)
  5-phospho-beta-D-ribosylamine + glycine + ATP = N(1)-(5-phospho-beta-D-ribosyl)glycinamide + ADP + phosphate + H(+) [RHEA:17453]

Not placed at a step:
Other members. Genes: C461_07834 (M0PFS5), C461_02946 (M0PIW5)
